# Lysine degradation - Corynebacterium testudinoris
KEGG pathway cted00310
Organism: Corynebacterium testudinoris (Prokaryotes > Bacteria > Actinomycetota > Corynebacterium)
The steps and any description are KEGG's general ones. This genome's genes are matched to them by orthology.
Class: Metabolism > Amino acid metabolism

Reactions:
* 5-Aminopentanoate <=> 5-Oxopentanoate. 5-Aminopentanoate + 2-Oxoglutarate <=> 5-Oxopentanoate + L-Glutamate (R02274, EC 2.6.1.48). Catalysed by 4-aminobutyrate aminotransferase / (S)-3-amino-2-methylpropionate transaminase / 5-aminovalerate transaminase: gabT (CTEST_03990).
* 5-Oxopentanoate <=> Glutarate. 5-Oxopentanoate + NAD+ + H2O <=> Glutarate + NADH + H+ (R02401, EC 1.2.1.20). Catalysed by succinate-semialdehyde dehydrogenase / glutarate-semialdehyde dehydrogenase: gabD2 (CTEST_00355), CTEST_03170, ssdA (CTEST_03970), CTEST_03985.
* Acetoacetyl-CoA => Acetyl-CoA. 2 Acetyl-CoA <=> CoA + Acetoacetyl-CoA (R00238, EC 2.3.1.9). Catalysed by acetyl-CoA C-acetyltransferase: CTEST_00260, phbA (CTEST_09995).
* L-2-Aminoadipate 6-semialdehyde <=> L-2-Aminoadipate (R13037). Catalysed by L-aminoadipate-semialdehyde dehydrogenase: ALDH7A1 (CTEST_04085).
* Enzyme N6-(dihydrolipoyl)lysine => Enzyme N6-(lipoyl)lysine. Enzyme N6-(dihydrolipoyl)lysine + NAD+ <=> Enzyme N6-(lipoyl)lysine + NADH + H+ (R07618, EC 1.8.1.4). Catalysed by dihydrolipoyl dehydrogenase: lpd (CTEST_01445).

Compounds on the reference map, across all species:
Acetyl-CoA; 2-Oxoglutarate; Glycine; Succinate; L-Lysine; Thiamin diphosphate; Butanoyl-CoA; Acetoacetate; 2-Oxoadipate; Acetoacetyl-CoA; L-Pipecolate; 5-Aminopentanoate; N6-(L-1,3-Dicarboxypropyl)-L-lysine; (S)-2,3,4,5-Tetrahydropyridine-2-carboxylate; Carnitine; Glutarate; Glutaryl-CoA; D-Lysine; Crotonoyl-CoA; L-2-Aminoadipate; 5-Aminopentanamide; (R)-2-Hydroxyglutarate; (3S)-3,6-Diaminohexanoate; (S)-3-Hydroxybutanoyl-CoA; 4-Trimethylammoniobutanal; 4-Trimethylammoniobutanoate; (3S,5S)-3,5-Diaminohexanoate; Procollagen 5-hydroxy-L-lysine; (3S)-3-Hydroxy-N6,N6,N6-trimethyl-L-lysine; Cadaverine; Protein lysine; N6-Acetyl-L-lysine; 5-Acetamidopentanoate; (S)-2-Hydroxyglutarate; 6-Amino-2-oxohexanoate; 5-Oxopentanoate; 5-Phosphooxy-L-lysine; (S)-5-Amino-3-oxohexanoic acid; N6,N6,N6-Trimethyl-L-lysine; D-Lysopine; L-2-Aminoadipate 6-semialdehyde; Delta1-Piperideine-2-carboxylate; 5-(D-Galactosyloxy)-L-lysine-procollagen; (2R,5S)-2,5-Diaminohexanoate; L-3-Aminobutyryl-CoA; Protein N6-methyl-L-lysine; Protein N6,N6-dimethyl-L-lysine; Protein N6,N6,N6-trimethyl-L-lysine; 6-Acetamido-2-oxohexanoate; 2-Amino-5-oxohexanoate; [Dihydrolipoyllysine-residue succinyltransferase] S-glutaryldihydrolipoyllysine; 5-Aminopentanal; Enzyme N6-(lipoyl)lysine; Enzyme N6-(dihydrolipoyl)lysine; L-Hydroxylysine; 4-Carboxy-1-hydroxybutyryl-ThPP

Related pathways:
* Citrate cycle (TCA cycle); Lysine biosynthesis; Biotin metabolism
